Organism: Medicago truncatula
Source: MapMan bin assignment (PLAZA 5.0)

Genes assigned to this bin (2):
- Medtr6g083900
- Medtr8g104410

MapMan bin: Nutrient uptake > metal homeostasis > iron > regulation > iron-binding sensor (HRZ/BRUTUS)
Identifier: 25.4.2.1.1
Parent bin: Nutrient uptake > metal homeostasis > iron > regulation
